Pathway: Aminobenzoate degradation - Pseudomonas hormoni
KEGG pathway phom00627
Organism: Pseudomonas hormoni (Prokaryotes > Bacteria > other Gammaproteobacteria > Pseudomonas)
Derived from the reference map by orthology, which does not show that the pathway is active here.
Only part of this genome's gene assignments is listed here.
Class: Metabolism > Xenobiotics biodegradation and metabolism

## Anthranilate degradation, anthranilate => catechol (module M00637, complete in this genome)
1) Anthranilate => Catechol. Anthranilate + Oxygen + NADH + H+ <=> Catechol + Ammonia + CO2 + NAD+ (R00823, EC 1.14.12.1). Catalysed by anthranilate 1,2-dioxygenase (deaminating, decarboxylating) large subunit: antA (KJF94_00105); anthranilate 1,2-dioxygenase (deaminating, decarboxylating) small subunit: antB (KJF94_00100); anthranilate 1,2-dioxygenase reductase component: antC (KJF94_00095). Alternatively: Anthranilate + Oxygen + NADPH + H+ <=> Catechol + Ammonia + CO2 + NADP+ (R00825, EC 1.14.12.1). Catalysed by anthranilate 1,2-dioxygenase (deaminating, decarboxylating) large subunit: antA; anthranilate 1,2-dioxygenase (deaminating, decarboxylating) small subunit: antB; anthranilate 1,2-dioxygenase reductase component: antC.

## Further reactions
- Phenol => 4-Hydroxybenzoate. 4-Hydroxybenzoate <=> Phenol + CO2 (R01238, EC 4.1.1.61). Catalysed by flavin prenyltransferase: ubiX (KJF94_23070).
- Crotonoyl-CoA => (S)-3-Hydroxybutanoyl-CoA. (S)-3-Hydroxybutanoyl-CoA <=> Crotonoyl-CoA + H2O (R03026, EC 4.2.1.17). Catalysed by enoyl-CoA hydratase: KJF94_11770.
- Benzonitrile => Benzoate. Benzonitrile + 2 H2O <=> Benzoate + Ammonia (R05591, EC 3.5.5.1). Catalysed by nitrilase: KJF94_13100.
- Benzamide => Benzoate. Benzamide + H2O <=> Benzoate + Ammonia (R05590, EC 3.5.1.4). Catalysed by amidase: KJF94_15275.

## Modules complete in this genome
- Anthranilate degradation, anthranilate => catechol (M00637)
